Riboflavin biosynthesis in Chitinophaga flava

Class: Cofactor biosynthesis. Proteins placed by automatic annotation (unreviewed entries).

Sub-pathway: 2-hydroxy-3-oxobutyl phosphate from D-ribulose 5-phosphate
Step 1 of 1: 3,4-dihydroxy-2-butanone-4-phosphate synthase (EC 4.1.99.12); GTP cyclohydrolase II (EC 3.5.4.25). Genes: ribBA (DF182_04660, A0A365XZT5)
  D-ribulose 5-phosphate = (2S)-2-hydroxy-3-oxobutyl phosphate + formate + H(+) [RHEA:18457]
  GTP + 4 H2O = 2,5-diamino-6-hydroxy-4-(5-phosphoribosylamino)-pyrimidine + formate + 2 phosphate + 3 H(+) [RHEA:23704]

Sub-pathway: 5-amino-6-(D-ribitylamino)uracil from GTP
Step 2 of 4: diaminohydroxyphosphoribosylaminopyrimidine deaminase (EC 3.5.4.26); 5-amino-6-(5-phosphoribosylamino)uracil reductase (EC 1.1.1.193). Genes: ribD (DF182_19665, A0A365XSU0)
  2,5-diamino-6-hydroxy-4-(5-phosphoribosylamino)-pyrimidine + H2O + H(+) = 5-amino-6-(5-phospho-D-ribosylamino)uracil + NH4(+) [RHEA:21868]
  5-amino-6-(5-phospho-D-ribitylamino)uracil + NADP(+) = 5-amino-6-(5-phospho-D-ribosylamino)uracil + NADPH + H(+) [RHEA:17845]

Sub-pathway: riboflavin from 2-hydroxy-3-oxobutyl phosphate and 5-amino-6-(D-ribitylamino)uracil
Step 1 of 2: 6,7-dimethyl-8-ribityllumazine synthase (EC 2.5.1.78). Genes: ribH (DF182_30320, A0A365XWZ9)
  (2S)-2-hydroxy-3-oxobutyl phosphate + 5-amino-6-(D-ribitylamino)uracil = 6,7-dimethyl-8-(1-D-ribityl)lumazine + phosphate + 2 H2O + H(+) [RHEA:26152]
